Organism: Tersicoccus phoenicis. Proteins placed by automatic annotation (unreviewed entries).

Sub-pathway: N-formimidoyl-L-glutamate from L-histidine
Step 1 of 3: histidine ammonia-lyase (EC 4.3.1.3). Genes: BKD30_02725 (A0A1R1LJE4)
  L-histidine = trans-urocanate + NH4(+) [RHEA:21232]
Step 2 of 3: urocanate hydratase (EC 4.2.1.49). Genes: hutU (BKD30_02735, A0A1R1LJ68)
  4-imidazolone-5-propanoate = trans-urocanate + H2O [RHEA:13101]
Step 3 of 3: imidazolonepropionase (EC 3.5.2.7). Genes: hutI (BKD30_02730, A0A1R1LJ77)
  4-imidazolone-5-propanoate + H2O = N-formimidoyl-L-glutamate [RHEA:23660]

Sub-pathway: L-glutamate from N-formimidoyl-L-glutamate (hydrolase route)
Step 1 of 1: formimidoylglutamase (EC 3.5.3.8). Genes: hutG (BKD30_02745, A0A1R1LJA4)
  N-formimidoyl-L-glutamate + H2O = formamide + L-glutamate [RHEA:22492]

Pathway: L-histidine degradation into L-glutamate (amino-acid degradation) in Tersicoccus phoenicis.
